Organism: Targowskia paracuniculus. Proteins placed by automatic annotation (unreviewed entries).

Other members. Genes: efp (B0187_01115, A0A1T0AUS2)

Pathway: polypeptide chain elongation (protein biosynthesis) in Targowskia paracuniculus.
